Nucleotide salvage pathway in Bacteroides uniformis ERR1022360
Subsystem of AGORA2 Bacteroides uniformis ERR1022360, a genome-scale metabolic model of Bacteroides uniformis ERR1022360, version 2.01. It holds 3 reactions and 2 genes.

reaction | equation | compartment | EC | gene rule | PMID
ADPT: Adenine Phosphoribosyltransferase | Adenine + 5-Phospho-alpha-D-ribose 1-diphosphate -> AMP + Diphosphate | cytosol | 2.4.2.7, 2.4.2.8 | ERR1022360.contigs.RAST.CDS.679 | -
GUAPRT: Guanine Phosphoribosyltransferase | Guanine + 5-Phospho-alpha-D-ribose 1-diphosphate -> GMP + Diphosphate | cytosol | 2.4.2.22, 2.4.2.7, 2.4.2.8 | ERR1022360.contigs.RAST.CDS.1758 | -
HXPRT: Hypoxanthine Phosphoribosyltransferase (Hypoxanthine) | Hypoxanthine + 5-Phospho-alpha-D-ribose 1-diphosphate -> IMP + Diphosphate | cytosol | 2.4.2.8 | ERR1022360.contigs.RAST.CDS.1758 | -